MapMan bin: RNA processing > RNA splicing > U2-type-intron-specific major spliceosome > U5 small nuclear ribonucleoprotein particle (snRNP) > snRNP40/U5-40kDa snRNP component
Species: Galdieria sulphuraria
Database: MapMan bin assignment (Mercator4 X4, Ensembl Plants 39)
Identifier: 16.4.1.4.3
Parent bin: RNA processing > RNA splicing > U2-type-intron-specific major spliceosome > U5 small nuclear ribonucleoprotein particle (snRNP)

Genes assigned to this bin (1):
- Gasu_02950 (transducin family protein / WD-40 repeat family protein)
